Protein biosynthesis > ribosome biogenesis > small ribosomal subunit (SSU) > SSU proteome > component RPS10
Lotus japonicus, MapMan bin assignment (PLAZA 5.0)

Identifier: 17.1.3.1.11
Parent bin: Protein biosynthesis > ribosome biogenesis > small ribosomal subunit (SSU) > SSU proteome

Genes assigned to this bin (2):
- Lj4g0020688
- LjContig00312_ERROPOS870357g0005754
